Organism: Brachypodium distachyon
Source: MapMan bin assignment (PLAZA 5.0)

Reader protein (6):
- LOC100834322 (uncharacterized protein At2g34160)
- LOC100843564 (uncharacterized protein At2g34160)
- LOC100842728 (uncharacterized protein At2g34160)
- LOC100831832 (uncharacterized protein At2g34160)
- Bradi2g04541
- LOC100829730 (uncharacterized protein At2g34160)

Type-1A topoisomerase (1):
- LOC100836701 (DNA topoisomerase 3-beta)

Plastidial hybrid helicase (1):
- LOC100846001 (SAP-like protein BP-73)

MapMan bin: RNA biosynthesis > RNA polymerase II-dependent transcription > transcription termination > R-loop removal
Identifier: 15.3.6.2
Parent bin: RNA biosynthesis > RNA polymerase II-dependent transcription > transcription termination
Child terms with annotated genes: RNA biosynthesis > RNA polymerase II-dependent transcription > transcription termination > R-loop removal > R-loop reader protein (ALBA1/2) (6); RNA biosynthesis > RNA polymerase II-dependent transcription > transcription termination > R-loop removal > type-1A topoisomerase (TOP3b) (1); RNA biosynthesis > RNA polymerase II-dependent transcription > transcription termination > R-loop removal > plastidial DNA:RNA hybrid helicase (RHON1) (1)
